Organism: Streptococcus gwangjuensis. Proteins placed by automatic annotation (unreviewed entries).

Sub-pathway: D-ribose 5-phosphate from D-ribulose 5-phosphate (non-oxidative stage)
Step 1 of 1: ribose-5-phosphate isomerase (EC 5.3.1.6). Genes: rpiA (D7D53_03275, A0A387AWV1)
  aldehydo-D-ribose 5-phosphate = D-ribulose 5-phosphate [RHEA:14657]

Sub-pathway: D-ribulose 5-phosphate from D-glucose 6-phosphate (oxidative stage)
Step 1 of 3: glucose-6-phosphate dehydrogenase (NADP(+)) (EC 1.1.1.49); glucose-6-phosphate dehydrogenase [NAD(P)(+)] (EC 1.1.1.363). Genes: zwf (D7D53_03750, A0A387B1S6)
  D-glucose 6-phosphate + NADP(+) = 6-phospho-D-glucono-1,5-lactone + NADPH + H(+) [RHEA:15841]
Step 3 of 3: phosphogluconate dehydrogenase (NADP(+)-dependent, decarboxylating) (EC 1.1.1.44). Genes: gndA (D7D53_00710, A0A387B098)
  6-phospho-D-gluconate + NADP(+) = D-ribulose 5-phosphate + CO2 + NADPH [RHEA:10116]

Pathway: pentose phosphate pathway (carbohydrate degradation) in Streptococcus gwangjuensis.
